Phytohormone action > ethylene > biosynthesis
Amborella trichopoda, MapMan bin assignment (PLAZA 5.0)

Identifier: 11.5.1
Parent bin: Phytohormone action > ethylene
Child terms with annotated genes: Phytohormone action > ethylene > biosynthesis > 1-aminocyclopropane-1-carboxylate (ACC) synthase (4); Phytohormone action > ethylene > biosynthesis > 1-aminocyclopropane-1-carboxylate (ACC) oxidase (3); Phytohormone action > ethylene > biosynthesis > regulatory substrate adaptor of CUL3-BTB E3 ubiquitin ligase (ETO) (2)

Phytohormone action > ethylene > biosynthesis > 1-aminocyclopropane-1-carboxylate (ACC) synthase (4):
- ATR0057G098
- ATR0661G489
- ATR0789G128
- ATR0807G071

Phytohormone action > ethylene > biosynthesis > 1-aminocyclopropane-1-carboxylate (ACC) oxidase (3):
ATR0033G035, ATR0059G037, ATR0584G035

Phytohormone action > ethylene > biosynthesis > regulatory substrate adaptor of CUL3-BTB E3 ubiquitin ligase (ETO) (2):
ATR0565G002, ATR0665G379
